Type V secretion system in Methyloradius palustris Zm11

Genome GCF_019703875.1 (Betaproteobacteria); 1 of 4 orthologous groups present.

- FhaC, Two-partner (type Vb) secretion system  protein, HlyB/FhaC/ShlB/HecB family (COG2831): ZMTM_RS00130 (WP_221764350.1, 208 aa), ZMTM_RS00135 (WP_221764351.1, 359 aa), ZMTM_RS05560 (WP_221765310.1, 559 aa)
Not found in this genome: TamB (COG2911), Hia (COG5295), EstA (COG5571)
